Galactose metabolism in Leptospira ilyithenensis

Class: Carbohydrate metabolism. Proteins placed by automatic annotation (unreviewed entries).

Member: UDP-glucose 4-epimerase (EC 5.1.3.2). Genes: galE (EHS11_11605, A0A4V6QMS6)
  UDP-alpha-D-glucose = UDP-alpha-D-galactose [RHEA:22168]
